# Gpr87
Organism: Mus musculus (translated from human by orthology)
Evidence: text mining, prediction, high-throughput screens or automatic expansion of pathway diagrams; not curated as such by hand
Identifier: Q99MT7
Protein name: G protein-coupled receptor 87

Text-mined or predicted regulation:
Transcription factors without a cited paper, each regulates transcription of Gpr87: Batf, Bcl11a, Chd2, Ebf1, Irf4, Max, Nfkb1, Pax5, Rad21, Sp1, Spi1, Srf, Tbp, Usf1, Usf2 [ENCODE-distal]; Cebpa, E2f1, Prdm14, Stat1, Tfap2c [PAZAR, DoRothEA confidence D]; Ctcf [ENCODE-distal, PAZAR, DoRothEA confidence D]; Foxa1, Gata3 [ARACNe-GTEx, PAZAR, DoRothEA confidence D]